A KEGG organism pathway
Organism: Enterococcus innesii (Prokaryotes > Bacteria > Bacilli > Enterococcus)
The steps and any description are KEGG's general ones. This genome's genes are matched to them by orthology.

Reaction sequence 1 (genes listed for only part of it)
1. Malonyl-[acyl-carrier protein] => Malonyl-[acp] methyl ester. Reaction R09543. No gene is listed for this step.
2. Malonyl-[acp] methyl ester => 3-Ketoglutaryl-[acp] methyl ester. Malonyl-[acp] methyl ester + Malonyl-[acyl-carrier protein] <=> 3-Ketoglutaryl-[acp] methyl ester + CO2 + Acyl-carrier protein (R10115, EC 2.3.1.179). Catalysed by 3-oxoacyl-[acyl-carrier-protein] synthase II: fabB (ENLAB_03150).
3. 3-Ketoglutaryl-[acp] methyl ester => 3-Hydroxyglutaryl-[acp] methyl ester. 3-Ketoglutaryl-[acp] methyl ester + NADPH + H+ <=> 3-Hydroxyglutaryl-[acp] methyl ester + NADP+ (R10116, EC 1.1.1.100). Catalysed by 3-oxoacyl-[acyl-carrier protein] reductase: fabG_1 (ENLAB_03160), fabG_2 (ENLAB_21540).
4. 3-Hydroxyglutaryl-[acp] methyl ester => Enoylglutaryl-[acp] methyl ester. 3-Hydroxyglutaryl-[acp] methyl ester <=> Enoylglutaryl-[acp] methyl ester + H2O (R10117, EC 4.2.1.59). Catalysed by 3-hydroxyacyl-[acyl-carrier-protein] dehydratase: fabA_1 (ENLAB_00630), fabA_2 (ENLAB_03130).
5. Enoylglutaryl-[acp] methyl ester => Glutaryl-[acp] methyl ester. Enoylglutaryl-[acp] methyl ester + NADPH + H+ <=> Glutaryl-[acp] methyl ester + NADP+ (R10118, EC 1.3.1.10). Catalysed by enoyl-[acyl-carrier protein] reductase I: fabI (ENLAB_00620).
6. Glutaryl-[acp] methyl ester => 3-Ketopimeloyl-[acp] methyl ester. Glutaryl-[acp] methyl ester + Malonyl-[acyl-carrier protein] <=> 3-Ketopimeloyl-[acp] methyl ester + CO2 + Acyl-carrier protein (R10119, EC 2.3.1.179). Catalysed by 3-oxoacyl-[acyl-carrier-protein] synthase II: fabB.
7. 3-Ketopimeloyl-[acp] methyl ester => 3-Hydroxypimeloyl-[acp] methyl ester. 3-Ketopimeloyl-[acp] methyl ester + NADPH + H+ <=> 3-Hydroxypimeloyl-[acp] methyl ester + NADP+ (R10120, EC 1.1.1.100). Catalysed by 3-oxoacyl-[acyl-carrier protein] reductase: fabG_1, fabG_2.
8. 3-Hydroxypimeloyl-[acp] methyl ester => Enoylpimeloyl-[acp] methyl ester. 3-Hydroxypimeloyl-[acp] methyl ester <=> Enoylpimeloyl-[acp] methyl ester + H2O (R10121, EC 4.2.1.59). Catalysed by 3-hydroxyacyl-[acyl-carrier-protein] dehydratase: fabA_1, fabA_2.
9. Enoylpimeloyl-[acp] methyl ester => Pimeloyl-[acyl-carrier protein] methyl ester. Enoylpimeloyl-[acp] methyl ester + NADPH + H+ <=> Pimeloyl-[acyl-carrier protein] methyl ester + NADP+ (R10122, EC 1.3.1.10). Catalysed by enoyl-[acyl-carrier protein] reductase I: fabI.
10. Pimeloyl-[acyl-carrier protein] methyl ester => Pimeloyl-[acyl-carrier protein]. Reaction R09725. No gene is listed for this step.

Further reactions
- Biotin => Biotinyl-5'-AMP. ATP + Biotin <=> Diphosphate + Biotinyl-5'-AMP (R01074, EC 6.3.4.15). Catalysed by BirA family transcriptional regulator, biotin operon repressor / biotin---[acetyl-CoA-carboxylase] ligase: birA (ENLAB_17490).
- Biotinyl-5'-AMP => Holo-[carboxylase]. Biotinyl-5'-AMP + Apo-[carboxylase] <=> AMP + Holo-[carboxylase] (R05145, EC 6.3.4.15). Catalysed by BirA family transcriptional regulator, biotin operon repressor / biotin---[acetyl-CoA-carboxylase] ligase: birA.

Name of this pathway: Biotin metabolism - Enterococcus innesii
KEGG pathway eie00780
Class: Metabolism > Metabolism of cofactors and vitamins

Biotin (vitamin H or vitamin B7) is the essential cofactor of biotin-dependent carboxylases, such as pyruvate carboxylase and acetyl-CoA carboxylase. Mammals cannot synthesize biotin, while in bacteria, fungi, and plants it is synthesized from pimelate thioester through different pathways. In E. coli and many organisms, pimelate thioester is derived from malonyl-ACP. The pathway starts with the methylation to malonyl-ACP methyl ester, followed by the fatty acid chain elongation cycle to form pimeloyl-ACP methyl ester, which is then demethylated to form pimeloyl-ACP. Pimeloyl-ACP is converted to biotin through the final four steps in the biotin bicyclic ring assembly, which are conserved among biotin-producing organisms. In B. subtilis, biotin is derived from pimeloyl-ACP formed by oxidative cleavage of long-chain acyl-ACPs. Some bacteria synthesize biotin from pimeloyl-CoA derived from pimelate. Biotin is covalently attached to biotin-dependent carboxylase by biotin protein ligase, also known as holocarboxylase synthase in mammals, to form an active holocarboxylase. After degradation of the biotinylated carboxylase into biocytin, it is further degraded by biotinidase to release free biotin, which is recycled in holocarboxylase synthesis. Biotin is catabolized by beta-oxidation of the valeric acid side chain or oxidation of sulfur in the heterocyclic ring.
